# Alanine, aspartate and glutamate metabolism - Cupriavidus campinensis
KEGG pathway ccam00250
Organism: Cupriavidus campinensis (Prokaryotes > Bacteria > Betaproteobacteria > Cupriavidus)
Genes are placed on KEGG's reference pathway by orthology. The organism may not use every step.
Class: Metabolism > Amino acid metabolism

GABA (gamma-Aminobutyrate) shunt (module M00027, complete in this genome):
Step 1: L-Glutamate => 4-Aminobutanoate. L-Glutamate <=> 4-Aminobutanoate + CO2 (R00261, EC 4.1.1.15). Catalysed by glutamate decarboxylase: M5D45_23760.
Step 2: 4-Aminobutanoate <=> Succinate semialdehyde. 4-Aminobutanoate + 2-Oxoglutarate <=> Succinate semialdehyde + L-Glutamate (R01648, EC 2.6.1.19). Catalysed by 4-aminobutyrate aminotransferase: M5D45_22495.
Step 3: Succinate semialdehyde => Succinate. Succinate semialdehyde + NAD+ + H2O <=> Succinate + NADH + H+ (R00713, EC 1.2.1.16). Catalysed by succinate-semialdehyde dehydrogenase / glutarate-semialdehyde dehydrogenase: M5D45_20525, M5D45_21045, M5D45_23410, M5D45_24685, M5D45_25800, M5D45_26845. Alternatively: Succinate semialdehyde + NADP+ + H2O <=> Succinate + NADPH + H+ (R00714, EC 1.2.1.16, 1.2.1.79). Catalysed by succinate-semialdehyde dehydrogenase / glutarate-semialdehyde dehydrogenase: M5D45_20525, M5D45_21045, M5D45_23410, M5D45_24685, M5D45_25800, M5D45_26845.

Further reactions:
* L-Glutamate <=> Ammonia + 2-Oxoglutarate. L-Glutamate + NAD+ + H2O <=> 2-Oxoglutarate + Ammonia + NADH + H+ (R00243, EC 1.4.1.3). Catalysed by glutamate dehydrogenase (NAD(P)+): M5D45_02160.
* L-Glutamate <=> Ammonia + 2-Oxoglutarate. L-Glutamate + NADP+ + H2O <=> 2-Oxoglutarate + Ammonia + NADPH + H+ (R00248, EC 1.4.1.13, 1.4.1.3). Catalysed by glutamate dehydrogenase (NAD(P)+): M5D45_02160; glutamate synthase (NADPH) large chain: M5D45_15460; glutamate synthase (NADPH) small chain: M5D45_15455.
* L-Glutamine + 2-Oxoglutarate => L-Glutamate. 2 L-Glutamate + NADP+ <=> L-Glutamine + 2-Oxoglutarate + NADPH + H+ (R00114, EC 1.4.1.13). Catalysed by glutamate synthase (NADPH) large chain: M5D45_15460; glutamate synthase (NADPH) small chain: M5D45_15455.
* L-Glutamine => Ammonia + L-Glutamate. L-Glutamine + H2O <=> L-Glutamate + Ammonia (R00256, EC 3.5.1.38, 6.3.5.5). Catalysed by carbamoyl-phosphate synthase large subunit: carB (M5D45_10745); carbamoyl-phosphate synthase small subunit: carA (M5D45_10755); glutamin-(asparagin-)ase: M5D45_08370.
* L-Glutamine => Carbamoyl phosphate. 2 ATP + L-Glutamine + HCO3- + H2O <=> 2 ADP + Orthophosphate + L-Glutamate + Carbamoyl phosphate (R00575, EC 6.3.5.5). Catalysed by carbamoyl-phosphate synthase large subunit: carB; carbamoyl-phosphate synthase small subunit: carA.
* L-Glutamine => D-Glucosamine 6-phosphate. L-Glutamine + D-Fructose 6-phosphate <=> L-Glutamate + D-Glucosamine 6-phosphate (R00768, EC 2.6.1.16). Catalysed by glutamine---fructose-6-phosphate transaminase (isomerizing): glmS (M5D45_01100).
* L-Glutamine => 5-Phosphoribosylamine. 5-Phosphoribosylamine + Diphosphate + L-Glutamate <=> L-Glutamine + 5-Phospho-alpha-D-ribose 1-diphosphate + H2O (R01072, EC 2.4.2.14). Catalysed by amidophosphoribosyltransferase: purF (M5D45_11480).
* (S)-1-Pyrroline-5-carboxylate <=> L-Glutamate. (S)-1-Pyrroline-5-carboxylate + NAD+ + 2 H2O <=> L-Glutamate + NADH + H+ (R00707, EC 1.2.1.88). Catalysed by 1-pyrroline-5-carboxylate dehydrogenase: pruA (M5D45_24935); RHH-type transcriptional regulator, proline utilization regulon repressor / proline dehydrogenase / delta 1-pyrroline-5-carboxylate dehydrogenase: putA (M5D45_17045).
* (S)-1-Pyrroline-5-carboxylate <=> L-Glutamate. (S)-1-Pyrroline-5-carboxylate + NADP+ + 2 H2O <=> L-Glutamate + NADPH + H+ (R00708, EC 1.2.1.88). Catalysed by 1-pyrroline-5-carboxylate dehydrogenase: pruA; RHH-type transcriptional regulator, proline utilization regulon repressor / proline dehydrogenase / delta 1-pyrroline-5-carboxylate dehydrogenase: putA.
* L-Alanine <=> Pyruvate. L-Alanine + 2-Oxoglutarate <=> Pyruvate + L-Glutamate (R00258, EC 2.6.1.2). Catalysed by alanine-synthesizing transaminase: M5D45_09215.
* L-Alanine => Pyruvate. L-Alanine + Glyoxylate <=> Pyruvate + Glycine (R00369, EC 2.6.1.44). Catalysed by alanine-glyoxylate transaminase / serine-glyoxylate transaminase / serine-pyruvate transaminase: M5D45_28295.
* L-Aspartate <=> Oxaloacetate. L-Aspartate + 2-Oxoglutarate <=> Oxaloacetate + L-Glutamate (R00355, EC 2.6.1.1). Catalysed by aspartate aminotransferase: M5D45_20160.
* L-Aspartate => Oxaloacetate. L-Aspartate + H2O + Oxygen <=> Oxaloacetate + Ammonia + Hydrogen peroxide (R00357, EC 1.4.3.16). Catalysed by L-aspartate oxidase: nadB (M5D45_13720).
* L-Aspartate => L-Alanine. L-Aspartate <=> L-Alanine + CO2 (R00397, EC 4.1.1.12). Catalysed by aspartate 4-decarboxylase: M5D45_13465, M5D45_13595.
* L-Asparagine => L-Aspartate. L-Asparagine + H2O <=> L-Aspartate + Ammonia (R00485, EC 3.5.1.1, 3.5.1.38). Catalysed by L-asparaginase: M5D45_09280; glutamin-(asparagin-)ase: M5D45_08370; L-asparaginase / beta-aspartyl-peptidase: M5D45_08915.
* L-Aspartate <=> D-Aspartate (R00491, EC 5.1.1.13). Catalysed by aspartate racemase: M5D45_23540.
* L-Aspartate => N6-(1,2-Dicarboxyethyl)-AMP. GTP + IMP + L-Aspartate <=> GDP + Orthophosphate + N6-(1,2-Dicarboxyethyl)-AMP (R01135, EC 6.3.4.4). Catalysed by adenylosuccinate synthase: M5D45_09990.
* N6-(1,2-Dicarboxyethyl)-AMP => Fumarate. N6-(1,2-Dicarboxyethyl)-AMP <=> Fumarate + AMP (R01083, EC 4.3.2.2). Catalysed by adenylosuccinate lyase: purB (M5D45_14145).
* L-Aspartate => N-Carbamoyl-L-aspartate. Carbamoyl phosphate + L-Aspartate <=> Orthophosphate + N-Carbamoyl-L-aspartate (R01397, EC 2.1.3.2). Catalysed by aspartate carbamoyltransferase catalytic subunit: M5D45_12950.
* L-Aspartate => N-(L-Arginino)succinate. ATP + L-Citrulline + L-Aspartate <=> AMP + Diphosphate + N-(L-Arginino)succinate (R01954, EC 6.3.4.5). Catalysed by argininosuccinate synthase: argG (M5D45_18275).
* N-(L-Arginino)succinate => Fumarate. N-(L-Arginino)succinate <=> Fumarate + L-Arginine (R01086, EC 4.3.2.1). Catalysed by argininosuccinate lyase: argH (M5D45_13000), argH (M5D45_22955).

Compounds on the reference map, across all species:
Ammonia; Pyruvate; L-Glutamate; 2-Oxoglutarate; Oxaloacetate; L-Alanine; Succinate; L-Aspartate; L-Glutamine; Fumarate; L-Asparagine; Citrate; Carbamoyl phosphate; Succinate semialdehyde; 4-Aminobutanoate; D-Glucosamine 6-phosphate; D-Aspartate; N-Carbamoyl-L-aspartate; 2-Oxoglutaramate; N-Acetyl-L-aspartate; 2-Oxosuccinamate; 5-Phosphoribosylamine; N-(L-Arginino)succinate; N6-(1,2-Dicarboxyethyl)-AMP; (S)-1-Pyrroline-5-carboxylate; N-Acetylaspartylglutamate; beta-Citryl-L-glutamate; N-Acetylaspartylglutamylglutamate

Modules complete in this genome:
* GABA (gamma-Aminobutyrate) shunt (M00027)

Related pathways:
* Glycolysis / Gluconeogenesis; Citrate cycle (TCA cycle); Arginine biosynthesis; Purine metabolism; Pyrimidine metabolism; Glycine, serine and threonine metabolism; Monobactam biosynthesis; Lysine biosynthesis; Arginine and proline metabolism; Histidine metabolism; beta-Alanine metabolism; Cyanoamino acid metabolism; D-Amino acid metabolism; Glutathione metabolism; Amino sugar and nucleotide sugar metabolism; Pyruvate metabolism; Glyoxylate and dicarboxylate metabolism; Butanoate metabolism; C5-Branched dibasic acid metabolism; Nicotinate and nicotinamide metabolism; Pantothenate and CoA biosynthesis; Porphyrin metabolism; Nitrogen metabolism
